# Mycolic acid biosynthesis - Microbacterium oryzae
KEGG pathway moj00074
Organism: Microbacterium oryzae (Prokaryotes > Bacteria > Actinomycetota > Microbacterium)
Derived from the reference map by orthology, which does not show that the pathway is active here.
Class: Metabolism > Lipid metabolism

Reactions
- Acetyl-CoA => Malonyl-CoA. ATP + Acetyl-CoA + HCO3- <=> ADP + Orthophosphate + Malonyl-CoA (R00742, EC 6.4.1.2). Catalysed by acetyl-CoA/propionyl-CoA/long-chain acyl-CoA carboxylase, biotin carboxylase, biotin carboxyl carrier protein: D7D94_00180.
- Malonyl-CoA + Acyl-carrier protein => Malonyl-[acyl-carrier protein]. Malonyl-CoA + Acyl-carrier protein <=> CoA + Malonyl-[acyl-carrier protein] (R01626, EC 2.3.1.39). Catalysed by [acyl-carrier-protein] S-malonyltransferase: D7D94_03545.
- Very-long-chain acyl-CoA => Very-long-chain alpha-carboxyacyl-CoA. ATP + Very-long-chain acyl-CoA + HCO3- <=> ADP + Orthophosphate + Very-long-chain alpha-carboxyacyl-CoA (R13256, EC 6.4.1.-). Catalysed by acetyl-CoA/propionyl-CoA/long-chain acyl-CoA carboxylase, biotin carboxylase, biotin carboxyl carrier protein: D7D94_00180; propionyl-CoA/long-chain acyl-CoA carboxylase carboxyl transferase subunit: D7D94_00215.
- Apo-[acyl-carrier protein] => Acyl-carrier protein. CoA + Apo-[acyl-carrier protein] <=> Adenosine 3',5'-bisphosphate + Acyl-carrier protein (R01625, EC 2.7.8.7). Catalysed by holo-[acyl-carrier protein] synthase: D7D94_07185.

Other genes on the map
- D7D94_03535: acyl carrier protein [K02078]
